Organism: Boechera stricta
Source: PlantRegMap
Method: promoter motif matches that lie in conserved elements or pass the FunTFBS conservation filter

Targets with a functional binding site (FunTFBS) (15):
Bostr.10273s0333, Bostr.3288s0078, Bostr.13158s0166, Bostr.0556s0006, Bostr.3148s0026, Bostr.10689s0003, Bostr.12659s0264, Bostr.25219s0223, Bostr.25993s0017, Bostr.7867s0258, Bostr.6758s0039, Bostr.27895s0123, Bostr.21554s0012, Bostr.10689s0004, Bostr.25219s0224

Targets with a motif in a conserved element (147):
Bostr.26675s0169, Bostr.0568s0375, Bostr.0568s0256, Bostr.13129s0361, Bostr.25219s0227, Bostr.3288s0036, Bostr.7128s0267, Bostr.10689s0052, Bostr.20129s0506, Bostr.7867s0175, Bostr.25219s0184, Bostr.20129s0343, Bostr.29268s0001, Bostr.25375s0039, Bostr.23794s0735, Bostr.7867s0916, Bostr.12659s0042, Bostr.10273s0045, Bostr.25993s0037, Bostr.13158s0257, Bostr.20129s0034, Bostr.12659s0379, Bostr.3148s0045, Bostr.5022s0162, Bostr.26959s0169,
Bostr.7867s0399, Bostr.25219s0078, Bostr.13208s0007, Bostr.7867s0318, Bostr.10273s0087, Bostr.11793s0132, Bostr.13129s0457, Bostr.20129s0542, Bostr.3288s0035, Bostr.26527s0222, Bostr.0124s0107, Bostr.18473s0276, Bostr.27991s0217, Bostr.16335s0068, Bostr.17775s0002, Bostr.19424s0027, Bostr.26833s0336, Bostr.2902s0304, Bostr.8819s0125, Bostr.10273s0349, Bostr.26959s0032, Bostr.1460s0161, Bostr.2902s0317, Bostr.26675s0057, Bostr.1040s0074,
Bostr.15697s0011, Bostr.2570s0225, Bostr.25542s0101, Bostr.16335s0045, Bostr.15697s0461, Bostr.0556s0047, Bostr.7867s0018, Bostr.25993s0009, Bostr.18473s0294, Bostr.7128s0622, Bostr.7867s1281, Bostr.7867s1611, Bostr.22252s0366, Bostr.19424s0028, Bostr.7128s0447, Bostr.26959s0051, Bostr.2902s0142, Bostr.0568s0371, Bostr.25463s0399, Bostr.7867s1280, Bostr.25219s0236, Bostr.7867s1009, Bostr.25219s0384, Bostr.7867s0019, Bostr.0556s0762,
Bostr.26675s0397, Bostr.2902s0225, Bostr.22252s0286, Bostr.7128s0255, Bostr.20129s0362, Bostr.22252s0285, Bostr.19424s0012, Bostr.7867s0212, Bostr.2128s0097, Bostr.20129s0463, Bostr.20903s0104, Bostr.7128s0651, Bostr.0556s0434, Bostr.2983s0120, Bostr.11568s0016, Bostr.23794s0455, Bostr.19424s1112, Bostr.9638s0100, Bostr.23794s0358, Bostr.10273s0173, Bostr.1460s0029, Bostr.13671s0312, Bostr.2902s0082, Bostr.3640s0146, Bostr.28625s0267,
Bostr.3640s0118, Bostr.1040s0075, Bostr.2983s0018, Bostr.15697s0369, Bostr.28794s0011, Bostr.7128s0047, Bostr.0568s0037, Bostr.12863s0004, Bostr.3288s0201, Bostr.1460s0083, Bostr.5325s0026, Bostr.29514s0044, Bostr.26833s0382, Bostr.27991s0218, Bostr.23794s0647, Bostr.25219s0003, Bostr.19424s0666, Bostr.10273s0157, Bostr.18473s0293, Bostr.5022s0051, Bostr.7867s0238, Bostr.26527s0090, Bostr.3053s0021, Bostr.19424s0957, Bostr.13158s0225,
Bostr.24340s0004, Bostr.26675s0361, Bostr.7365s0071, Bostr.2392s0012, Bostr.13671s0306, Bostr.13129s0379, Bostr.7903s0087, Bostr.26527s0223, Bostr.10273s0261, Bostr.6864s0120, Bostr.13158s0226, Bostr.3359s0119, Bostr.11214s0004, Bostr.9345s0014, Bostr.7365s0022, Bostr.19424s1111, Bostr.23794s0734, Bostr.16335s0042, Bostr.7867s1562, Bostr.4824s0008, Bostr.18473s0188, Bostr.23794s0327

Regulon: Bostr.9345s0072 targets
